Polypeptide chain elongation in Deinococcus radiophilus

Class: Protein biosynthesis. Proteins placed by automatic annotation (unreviewed entries).

Other members. Genes: efp (EJ104_01440, A0A431W653)
